RUNX1 regulates transcription of genes involved in interleukin signaling

Organism: Caenorhabditis elegans
Source: Reactome R-CEL-8939247; GO: regulation of cytokine-mediated signaling pathway (GO:0001959)

Inferred computationally, by protein orthology, from the curated human pathway; names of forms and residue numbers follow that pathway's proteins.

References, PMID: 10207087, 26060100, 26187859

Parent pathway: Transcriptional regulation by RUNX1

Steps:

Step 1. RUNX1 binds ELF1
RUNX1:CBFB + elf-1 -> RUNX1:CBFB:ELF1
Compartment: nucleoplasm
Where:
  RUNX1:CBFB = complex of bro-1, RUNX1 (rnt-1)
  RUNX1:CBFB:ELF1 = complex of RUNX1:CBFB, elf-1
References, PMID: 14970218, 10207087
Follows, from another pathway: CBFB binds RUNX1 (in Regulation of RUNX1 Expression and Activity)

Members (3): bro-1, elf-1, rnt-1